# Homologous recombination - Candidatus Rickettsia kotlanii
KEGG pathway rkt03440
Organism: Candidatus Rickettsia kotlanii (Prokaryotes > Bacteria > Alphaproteobacteria > Rickettsia)
Genes are placed on KEGG's reference pathway by orthology. The organism may not use every step.
Only part of this genome's gene assignments is listed here.
Class: Genetic Information Processing > Replication and repair

Genes:
pnp (FLA4_10420): polyribonucleotide nucleotidyltransferase [K00962; EC 2.7.7.8]
ruvC (FLA4_05670): crossover junction endodeoxyribonuclease RuvC [K01159; EC 3.1.21.10]
dnaB (FLA4_11500): replicative DNA helicase [K02314; EC 5.6.2.3]
dnaG (FLA4_03700): DNA primase [K02316; EC 2.7.7.101]
dnaE (FLA4_02570): DNA polymerase III subunit alpha [K02337; EC 2.7.7.7]
dnaN (FLA4_09760): DNA polymerase III subunit beta [K02338; EC 2.7.7.7]
dnaQ (FLA4_01760): DNA polymerase III subunit epsilon [K02342; EC 2.7.7.7]
ssb (FLA4_03390): single-strand DNA-binding protein [K03111]
ruvB (FLA4_09290): holliday junction DNA helicase RuvB [K03551; EC 5.6.2.4]
recA (FLA4_02320): recombination protein RecA [K03553]
recF (FLA4_04480): DNA replication and repair protein RecF [K03629]
recN (FLA4_06460): DNA repair protein RecN (Recombination protein N) [K03631]
uvrD (FLA4_10140): ATP-dependent DNA helicase UvrD/PcrA/SRS2 [K03657; EC 5.6.2.4]
priA (FLA4_11470): primosomal protein N' (replication factor Y) (superfamily II helicase) [K04066; EC 5.6.2.4]
recR (FLA4_09980): recombination protein RecR [K06187]
FLA4_01780: DNA helicase [K16898; EC 5.6.2.4, 3.1.-.-]
